3,4-dihydroxybenzoate biosynthesis in Armillaria solidipes

Class: Aromatic compound metabolism. Proteins placed by automatic annotation (unreviewed entries).

Sub-pathway: 3,4-dihydroxybenzoate from 3-dehydroquinate
Step 1 of 2: 3-dehydroquinate dehydratase (EC 4.2.1.10). Genes: ARMSODRAFT_940102 (A0A2H3B513)
  3-dehydroquinate = 3-dehydroshikimate + H2O [RHEA:21096]
